Solute transport > carrier-mediated transport > glycerate:glycolate transporter (PLGG1)
Solanum lycopersicum, MapMan bin assignment (MapMan store resource 539)

Identifier: 24.2.18
Parent bin: Solute transport > carrier-mediated transport

Genes assigned to this bin (1):
- LrgB (plastidal glycolate/glycerate translocator 1-like)
